A KEGG organism pathway
Organism: Helicobacter cetorum MIT 00-7128 (Prokaryotes > Bacteria > Campylobacterota > Helicobacter)
The steps and any description are KEGG's general ones. This genome's genes are matched to them by orthology.

[Reactions]
  UDP-N-acetyl-alpha-D-glucosamine => UDP-N-acetyl-3-(1-carboxyvinyl)-D-glucosamine. Phosphoenolpyruvate + UDP-N-acetyl-alpha-D-glucosamine <=> UDP-N-acetyl-3-(1-carboxyvinyl)-D-glucosamine + Orthophosphate (R00660, EC 2.5.1.7). Catalysed by UDP-N-acetylglucosamine 1-carboxyvinyltransferase: HCW_04695.
  UDP-N-acetyl-3-(1-carboxyvinyl)-D-glucosamine => UDP-N-acetylmuramate. UDP-N-acetylmuramate + NAD+ <=> UDP-N-acetyl-3-(1-carboxyvinyl)-D-glucosamine + NADH + H+ (R03191, EC 1.3.1.98). Catalysed by UDP-N-acetylmuramate dehydrogenase: murB (HCW_01890).
  UDP-N-acetylmuramate => UDP-N-acetylmuramoyl-L-alanine. ATP + UDP-N-acetylmuramate + L-Alanine <=> ADP + Orthophosphate + UDP-N-acetylmuramoyl-L-alanine (R03193, EC 6.3.2.8). Catalysed by UDP-N-acetylmuramate--alanine ligase: murC (HCW_05150).
  UDP-N-acetylmuramoyl-L-alanine => UDP-N-acetylmuramoyl-L-alanyl-D-glutamate. ATP + UDP-N-acetylmuramoyl-L-alanine + D-Glutamate <=> ADP + Orthophosphate + UDP-N-acetylmuramoyl-L-alanyl-D-glutamate (R02783, EC 6.3.2.9). Catalysed by UDP-N-acetylmuramoylalanine--D-glutamate ligase: murD (HCW_03905).
  UDP-N-acetylmuramoyl-L-alanyl-gamma-D-glutamyl-L-lysine + D-Alanyl-D-alanine => UDPMurNAc(oyl-L-Ala-D-gamma-Glu-L-Lys-D-Ala-D-Ala). ATP + UDP-N-acetylmuramoyl-L-alanyl-gamma-D-glutamyl-L-lysine + D-Alanyl-D-alanine <=> ADP + Orthophosphate + UDPMurNAc(oyl-L-Ala-D-gamma-Glu-L-Lys-D-Ala-D-Ala) (R04573, EC 6.3.2.10). Catalysed by UDP-N-acetylmuramoyl-tripeptide--D-alanyl-D-alanine ligase: HCW_04760.
  UDPMurNAc(oyl-L-Ala-D-gamma-Glu-L-Lys-D-Ala-D-Ala) + di-trans,poly-cis-Undecaprenyl phosphate => MurAc(oyl-L-Ala-D-gamma-Glu-L-Lys-D-Ala-D-Ala)-diphospho-undecaprenol. UDPMurNAc(oyl-L-Ala-D-gamma-Glu-L-Lys-D-Ala-D-Ala) + di-trans,poly-cis-Undecaprenyl phosphate <=> UMP + MurAc(oyl-L-Ala-D-gamma-Glu-L-Lys-D-Ala-D-Ala)-diphospho-undecaprenol (R05629, EC 2.7.8.13). Catalysed by phospho-N-acetylmuramoyl-pentapeptide-transferase: mraY (HCW_03910).
  MurAc(oyl-L-Ala-D-gamma-Glu-L-Lys-D-Ala-D-Ala)-diphospho-undecaprenol => Undecaprenyl-diphospho-N-acetylmuramoyl-(N-acetylglucosamine)-L-alanyl-gamma-D-glutamyl-L-lysyl-D-alanyl-D-alanine. MurAc(oyl-L-Ala-D-gamma-Glu-L-Lys-D-Ala-D-Ala)-diphospho-undecaprenol + UDP-N-acetyl-alpha-D-glucosamine <=> Undecaprenyl-diphospho-N-acetylmuramoyl-(N-acetylglucosamine)-L-alanyl-gamma-D-glutamyl-L-lysyl-D-alanyl-D-alanine + UDP (R05662, EC 2.4.1.227). Catalysed by UDP-N-acetylglucosamine--N-acetylmuramyl-(pentapeptide) pyrophosphoryl-undecaprenol N-acetylglucosamine transferase: murG (HCW_03095).
  UDP-N-acetylmuramoyl-L-alanyl-D-glutamate => UDP-N-acetylmuramoyl-L-alanyl-gamma-D-glutamyl-meso-2,6-diaminopimelate. ATP + UDP-N-acetylmuramoyl-L-alanyl-D-glutamate + meso-2,6-Diaminoheptanedioate <=> ADP + Orthophosphate + UDP-N-acetylmuramoyl-L-alanyl-gamma-D-glutamyl-meso-2,6-diaminopimelate (R02788, EC 6.3.2.13). Catalysed by UDP-N-acetylmuramoyl-L-alanyl-D-glutamate--2,6-diaminopimelate ligase: murE (HCW_01485).
  UDP-N-acetylmuramoyl-L-alanyl-gamma-D-glutamyl-meso-2,6-diaminopimelate + D-Alanyl-D-alanine => UDP-N-acetylmuramoyl-L-alanyl-D-glutamyl-6-carboxy-L-lysyl-D-alanyl-D-alanine. ATP + UDP-N-acetylmuramoyl-L-alanyl-gamma-D-glutamyl-meso-2,6-diaminopimelate + D-Alanyl-D-alanine <=> ADP + Orthophosphate + UDP-N-acetylmuramoyl-L-alanyl-D-glutamyl-6-carboxy-L-lysyl-D-alanyl-D-alanine (R04617, EC 6.3.2.10). Catalysed by UDP-N-acetylmuramoyl-tripeptide--D-alanyl-D-alanine ligase: HCW_04760.
  UDP-N-acetylmuramoyl-L-alanyl-D-glutamyl-6-carboxy-L-lysyl-D-alanyl-D-alanine + di-trans,poly-cis-Undecaprenyl phosphate => Undecaprenyl-diphospho-N-acetylmuramoyl-L-alanyl-D-glutamyl-meso-2,6-diaminopimeloyl-D-alanyl-D-alanine. UDP-N-acetylmuramoyl-L-alanyl-D-glutamyl-6-carboxy-L-lysyl-D-alanyl-D-alanine + di-trans,poly-cis-Undecaprenyl phosphate <=> UMP + Undecaprenyl-diphospho-N-acetylmuramoyl-L-alanyl-D-glutamyl-meso-2,6-diaminopimeloyl-D-alanyl-D-alanine (R05630, EC 2.7.8.13). Catalysed by phospho-N-acetylmuramoyl-pentapeptide-transferase: mraY.
  Undecaprenyl-diphospho-N-acetylmuramoyl-L-alanyl-D-glutamyl-meso-2,6-diaminopimeloyl-D-alanyl-D-alanine => Undecaprenyl-diphospho-N-acetylmuramoyl-(N-acetylglucosamine)-L-alanyl-D-glutamyl-meso-2,6-diaminopimeloyl-D-alanyl-D-alanine. Undecaprenyl-diphospho-N-acetylmuramoyl-L-alanyl-D-glutamyl-meso-2,6-diaminopimeloyl-D-alanyl-D-alanine + UDP-N-acetyl-alpha-D-glucosamine <=> Undecaprenyl-diphospho-N-acetylmuramoyl-(N-acetylglucosamine)-L-alanyl-D-glutamyl-meso-2,6-diaminopimeloyl-D-alanyl-D-alanine + UDP (R05032, EC 2.4.1.227). Catalysed by UDP-N-acetylglucosamine--N-acetylmuramyl-(pentapeptide) pyrophosphoryl-undecaprenol N-acetylglucosamine transferase: murG.
  UDP-N-acetyl-3-(1-carboxyvinyl)-D-glucosamine => UDP-N-acetylmuramate. UDP-N-acetylmuramate + NADP+ <=> UDP-N-acetyl-3-(1-carboxyvinyl)-D-glucosamine + NADPH + H+ (R03192, EC 1.3.1.98). Catalysed by UDP-N-acetylmuramate dehydrogenase: murB.
  D-Alanine <=> D-Alanyl-D-alanine. ATP + 2 D-Alanine <=> ADP + Orthophosphate + D-Alanyl-D-alanine (R01150, EC 6.3.2.4). Catalysed by D-alanine-D-alanine ligase: ddl (HCW_04750).
  trans,trans-Farnesyl diphosphate => di-trans,poly-cis-Undecaprenyl diphosphate. trans,trans-Farnesyl diphosphate + 8 Isopentenyl diphosphate <=> di-trans,poly-cis-Undecaprenyl diphosphate + 8 Diphosphate (R06447, EC 2.5.1.31). Catalysed by undecaprenyl diphosphate synthase: HCW_02685.

[Other genes on the map]
  HCW_06470: penicillin-binding protein [K05366; EC 2.4.99.28, 3.4.16.4]
  HCW_00425: penicillin-binding protein 2 [K05515; EC 3.4.16.4]
  HCW_00465: hypothetical protein [K03587; EC 3.4.16.4]

Name of this pathway: Peptidoglycan biosynthesis - Helicobacter cetorum MIT 00-7128
KEGG pathway hce00550
Class: Metabolism > Glycan biosynthesis and metabolism
